Glycine, serine, alanine, and threonine metabolism in Lactobacillus gastricus PS3
Subsystem of AGORA2 Lactobacillus gastricus PS3, a genome-scale metabolic model of Lactobacillus gastricus PS3, version 2.01. It holds 12 reactions and 15 genes.
Reactions are grouped by the subsystem they have in other AGORA2 strains.

reaction | equation | compartment | EC | gene rule | PMID
ASPKi: aspartate kinase, irreversible | L-aspartate + ATP -> 4-Phospho-L-aspartate + ADP | cytoplasm | - | 1144300.3.89.peg | -
ASAD: aspartate-semialdehyde dehydrogenase | L-Aspartate 4-semialdehyde + NADP+ + phosphate <-> 4-Phospho-L-aspartate + H+ + NADPH | cytoplasm | 1.2.1.11 | 1144300.3.1114_2.peg | -
CHOLD: choline dehydrogenase | Choline + NAD+ -> betaine aldehyde + H+ + NADH | cytoplasm | 1.1.1.-, 1.1.1.1 | g.24613.CDS.166 or g.24613.CDS.511 or g.24613.CDS.15 or g.24613.CDS.1680 or g.24613.CDS.762 or g.24613.CDS.1613 | -
GCCb: glycine cleavage complex | S-Aminomethyldihydrolipoylprotein + 5,6,7,8-Tetrahydrofolate -> Dihydrolipolprotein + 5,10-Methylenetetrahydrofolate + Ammonium | cytoplasm | 2.1.2.10 | g.24613.CDS.1015 | -
GLYD: glycerate dehydrogenase | H+ + 3-hydroxypyruvate + NADH <-> D-glycerate + NAD+ | cytoplasm | 1.1.1.29 | g.24613.CDS.642 or g.24613.CDS.642 or g.24613.CDS.642 | -
GLYDy: Glycerate dehydrogenase (NADP) | H+ + 3-hydroxypyruvate + NADPH <-> D-glycerate + NADP+ | cytoplasm | 1.1.1.79, 1.1.1.81 | g.24613.CDS.642 or g.24613.CDS.642 | -
HSDx: homoserine dehydrogenase (NADH) | L-homoserine + NAD+ <-> L-Aspartate 4-semialdehyde + H+ + NADH | cytoplasm | 1.1.1.3 | 1144300.3.1678.peg | -
HSDy: homoserine dehydrogenase (NADPH) | L-homoserine + NADP+ <-> L-Aspartate 4-semialdehyde + H+ + NADPH | cytoplasm | 1.1.1.3 | 1144300.3.1678.peg | -
HSK: homoserine kinase | ATP + L-homoserine -> ADP + H+ + O-phosphonato-L-homoserine(2-) | cytoplasm | 2.7.1.39 | 1144300.3.1677_6.peg | -
THRS: Threonine Synthase | H2O + O-phosphonato-L-homoserine(2-) -> phosphate + L-threonine | cytoplasm | 4.2.3.1 | 1144300.3.1679.peg | -
PGCDr: 3-Phospho-D-glycerateNAD+ 2-oxidoreductase | 3-Phospho-D-glycerate + NAD+ <-> 3-phosphonatooxypyruvate(3-) + H+ + NADH | cytoplasm | 1.1.1.95 | 1144300.3.1189.peg | -
PSERT: Phosphoserine Transaminase | 3-phosphonatooxypyruvate(3-) + L-glutamate -> 2-Oxoglutarate + O-Phospho-L-serine | cytoplasm | 2.6.1.52 | 1144300.3.1190_2.peg | -

Genes: 1144300.3.1114_2.peg, 1144300.3.89.peg, g.24613.CDS.166, g.24613.CDS.511, g.24613.CDS.15, g.24613.CDS.1680, g.24613.CDS.762, g.24613.CDS.1613, g.24613.CDS.1015, g.24613.CDS.642, 1144300.3.1678.peg, 1144300.3.1677_6.peg, 1144300.3.1189.peg, 1144300.3.1190_2.peg, 1144300.3.1679.peg